MapMan bin: Protein translocation > endoplasmic reticulum > co-translational insertion system > SRP (signal recognition particle) complex > component SRP19
Species: Quercus lobata
Database: MapMan bin assignment (PLAZA 5.0)
Identifier: 23.3.1.1.1
Parent bin: Protein translocation > endoplasmic reticulum > co-translational insertion system > SRP (signal recognition particle) complex

Genes assigned to this bin (1):
- LOC115950882 (signal recognition particle 19 kDa protein, putative / SRP19)
